Organism: Aquilegia oxysepala
Source: MapMan bin assignment (PLAZA 5.0)

Genes assigned to this bin (3):
- Aqoxy1G03309
- Aqoxy3G00120
- Aqoxy5G02091

MapMan bin: RNA processing > mRNA silencing > miRNA pathway > pri-miRNA-DCL1 association factor (DAWDLE)
Identifier: 16.9.2.2
Parent bin: RNA processing > mRNA silencing > miRNA pathway
